Pathway: Other glycan degradation - Lichenostomus cassidix (helmeted honeyeater)
KEGG pathway lcai00511
Organism: Lichenostomus cassidix (helmeted honeyeater)
Genes are placed on KEGG's reference pathway by orthology. The organism may not use every step.
Only part of this genome's gene assignments is listed here.
Class: Metabolism > Glycan biosynthesis and metabolism

Genes:
FUCA1 (146427730): alpha-L-fucosidase [K01206; EC 3.2.1.51]
FUCA2 (146439689): alpha-L-fucosidase [K01206; EC 3.2.1.51]
